Type V secretion system in Euzebyella marina RN62

Genome GCF_003687485.1 (Bacteroidota); 2 of 4 orthologous groups present.

- FhaC, Two-partner (type Vb) secretion system  protein, HlyB/FhaC/ShlB/HecB family (COG2831): D1013_RS18395 (WP_121850796.1, 1234 aa)
- TamB, Autotransporter translocation and assembly protein TamB (COG2911): D1013_RS02940 (WP_162987790.1, 1619 aa), D1013_RS14280 (WP_317125475.1, 1477 aa)
Not found in this genome: Hia (COG5295), EstA (COG5571)
